# Protein homeostasis > ubiquitin-proteasome system > N-degron pathways > Arg/N-degron pathway > N-terminal modification > cysteine oxidase (PCO)

Organism: Oryza sativa ssp. indica
Source: MapMan bin assignment (PLAZA 5.0)

Genes assigned to this bin (11):
- OsR498G0100288300.01
- OsR498G0203562100.01
- OsR498G0203562900.01
- OsR498G0306694600.01
- OsR498G0306696300.01
- OsR498G0407559800.01
- OsR498G0511444700.01
- OsR498G0815124300.01
- OsR498G0816320800.01
- OsR498G0917094200.01
- OsR498G1222137600.01

Identifier: 19.2.1.2.1.1
Parent bin: Protein homeostasis > ubiquitin-proteasome system > N-degron pathways > Arg/N-degron pathway > N-terminal modification
